Pathway: Glutathione metabolism - Komagataella phaffii
KEGG pathway ppa00480
Organism: Komagataella phaffii (Eukaryotes > Fungi > Ascomycetes > Pichiomycetes)
Derived from the reference map by orthology, which does not show that the pathway is active here.
Class: Metabolism > Metabolism of other amino acids

Glutathione biosynthesis, glutamate => glutathione (module M00118, partly present)
(1) L-Glutamate => gamma-L-Glutamyl-L-cysteine. ATP + L-Glutamate + L-Cysteine <=> ADP + Orthophosphate + gamma-L-Glutamyl-L-cysteine (R00894, EC 6.3.2.2). Catalysed by glutamate---cysteine ligase catalytic subunit: PAS_chr1-1_0184.
(2) gamma-L-Glutamyl-L-cysteine => Glutathione. ATP + gamma-L-Glutamyl-L-cysteine + Glycine <=> ADP + Orthophosphate + Glutathione (R00497, EC 6.3.2.3). Catalysed by glutathione synthase: PAS_chr1-4_0496.

Further reactions
* 5-Oxoproline => L-Glutamate. ATP + 5-Oxoproline + 2 H2O <=> ADP + Orthophosphate + L-Glutamate (R00251, EC 3.5.2.9). Catalysed by 5-oxoprolinase (ATP-hydrolysing): PAS_chr2-2_0423.
* NADPH + Glutathione disulfide => NADP+ + Glutathione. 2 Glutathione + NADP+ <=> Glutathione disulfide + NADPH + H+ (R00115, EC 1.8.1.7). Catalysed by glutathione reductase (NADPH): PAS_chr3_1011.
* Glutathione => Cys-Gly + L-Glutamate. Glutathione + H2O <=> Cys-Gly + L-Glutamate (R00494, EC 3.4.19.13). Catalysed by gamma-glutamyltranspeptidase / glutathione hydrolase: PAS_chr3_0561.
* Cys-Gly => Glycine + L-Cysteine. Cys-Gly + H2O <=> L-Cysteine + Glycine (R00899, EC 3.4.13.-). Catalysed by Cys-Gly metallodipeptidase DUG1: PAS_chr1-3_0128.
* Glutathione + L-Amino acid => (5-L-Glutamyl)-L-amino acid + Cys-Gly. Glutathione + L-Amino acid <=> Cys-Gly + (5-L-Glutamyl)-L-amino acid (R01262, EC 2.3.2.2). Catalysed by gamma-glutamyltranspeptidase / glutathione hydrolase: PAS_chr3_0561.
* RX + Glutathione => R-S-Glutathione. RX + Glutathione <=> Halide + R-S-Glutathione (R03522, EC 2.5.1.18). Catalysed by glutathione S-transferase: PAS_chr2-1_0033, PAS_chr2-1_0490, PAS_chr2-2_0116; glutathione dehydrogenase/transferase: PAS_chr2-1_0315.
* R-S-Glutathione => R-S-Cysteinylglycine + L-Glutamate. R-S-Glutathione + H2O <=> R-S-Cysteinylglycine + L-Glutamate (R03916, EC 2.3.2.2). Catalysed by gamma-glutamyltranspeptidase / glutathione hydrolase: PAS_chr3_0561.
* R-S-Cysteinylglycine => S-Substituted L-cysteine + Glycine. R-S-Cysteinylglycine + H2O <=> S-Substituted L-cysteine + Glycine (R04951, EC 3.4.13.-). Catalysed by Cys-Gly metallodipeptidase DUG1: PAS_chr1-3_0128.
* Glutathione <=> Cys-Gly + 5-Oxoproline (R11861, EC 4.3.2.7). Catalysed by glutathione-specific gamma-glutamylcyclotransferase: PAS_chr1-1_0029.
* Glutathione => Glutathione disulfide. 2 Glutathione + ROOH <=> Glutathione disulfide + H2O + ROH (R12578, EC 1.11.1.27). Catalysed by glutaredoxin/glutathione-dependent peroxiredoxin: PAS_chr1-1_0433, PAS_chr3_0906.
* Spermidine => Spermine. S-Adenosylmethioninamine + Spermidine <=> 5'-Methylthioadenosine + Spermine (R02869, EC 2.5.1.22). Catalysed by spermine synthase: PAS_chr4_0648.
* Tryparedoxin => Tryparedoxin disulfide. 2'-Deoxyribonucleoside diphosphate + Tryparedoxin disulfide + H2O <=> Ribonucleoside diphosphate + Tryparedoxin (R08363, EC 1.17.4.1). Catalysed by ribonucleoside-diphosphate reductase subunit M1: PAS_chr1-1_0282, PAS_chr2-1_0209; ribonucleoside-diphosphate reductase subunit M2: PAS_chr4_0197.
* Trypanothione => Trypanothione disulfide. 2'-Deoxyribonucleoside diphosphate + Trypanothione disulfide + H2O <=> Ribonucleoside diphosphate + Trypanothione (R08364, EC 1.17.4.1). Catalysed by ribonucleoside-diphosphate reductase subunit M1: PAS_chr1-1_0282, PAS_chr2-1_0209; ribonucleoside-diphosphate reductase subunit M2: PAS_chr4_0197.
* NADP+ => NADPH. Isocitrate + NADP+ <=> 2-Oxoglutarate + CO2 + NADPH + H+ (R00267, EC 1.1.1.42). Catalysed by isocitrate dehydrogenase: PAS_chr1-1_0233, PAS_chr2-1_0580.
* NADP+ => NADPH. 6-Phospho-D-gluconate + NADP+ <=> D-Ribulose 5-phosphate + CO2 + NADPH + H+ (R01528, EC 1.1.1.44). Catalysed by 6-phosphogluconate dehydrogenase: PAS_chr3_0277.
* NADP+ => NADPH. beta-D-Glucose 6-phosphate + NADP+ <=> D-Glucono-1,5-lactone 6-phosphate + NADPH + H+ (R02736, EC 1.1.1.363, 1.1.1.49). Catalysed by glucose-6-phosphate 1-dehydrogenase: PAS_chr2-1_0308.
* L-Ornithine => Putrescine. L-Ornithine <=> Putrescine + CO2 (R00670, EC 4.1.1.17). Catalysed by ornithine decarboxylase: PAS_chr3_0417.
* Putrescine => Spermidine. S-Adenosylmethioninamine + Putrescine <=> 5'-Methylthioadenosine + Spermidine (R01920, EC 2.5.1.16). Catalysed by spermidine synthase: PAS_chr2-1_0885.
* Cadaverine => Aminopropylcadaverine. S-Adenosylmethioninamine + Cadaverine <=> 5'-Methylthioadenosine + Aminopropylcadaverine (R08359, EC 2.5.1.16). Catalysed by spermidine synthase: PAS_chr2-1_0885.
